RNA processing > RNA modification > mRNA methylation > N6-methyladenosine demethylation > demethylase (ALKBH10)
Medicago truncatula, MapMan bin assignment (PLAZA 5.0)

Identifier: 16.5.8.3.2
Parent bin: RNA processing > RNA modification > mRNA methylation > N6-methyladenosine demethylation

Genes assigned to this bin (2):
- Medtr7g094250
- Medtr1g089865
